# Proteasome - Vigna unguiculata (cowpea)
KEGG pathway vun03050
Organism: Vigna unguiculata (cowpea) (Eukaryotes > Plants > Eudicots > Pea family)
Projected from a reference pathway through KEGG orthologs, so not all of it need apply to this organism.
Class: Genetic Information Processing > Folding, sorting and degradation

The proteasome is a protein-destroying apparatus involved in many essential cellular functions, such as regulation of cell cycle, cell differentiation, signal transduction pathways, antigen processing for appropriate immune responses, stress signaling, inflammatory responses, and apoptosis. It is capable of degrading a variety of cellular proteins in a rapid and timely fashion and most substrate proteins are modified by ubiquitin before their degradation by the proteasome. The proteasome is a large protein complex consisting of a proteolytic core called the 20S particle and ancillary factors that regulate its activity in various ways. The most common form is the 26S proteasome containing one 20S core particle and two 19S regulatory particles that enable the proteasome to degrade ubiquitinated proteins by an ATP-dependent mechanism. Another form is the immunoproteasome containing two 11S regulatory particles, PA28 alpha and PA28 beta, which are induced by interferon gamma under the conditions of intensified immune response. Other regulatory particles include PA28 gamma and PA200. Although PA28 gamma also belongs to a family of activators of the 20S proteasome, it is localized within the nucleus and forms a homoheptamer. PA28 gamma has been implicated in the regulation of cell cycle progression and apoptosis. PA200 has been identified as a large nuclear protein that stimulates proteasomal hydrolysis of peptides.

## Genes
- 114163168: probable 26S proteasome non-ATPase regulatory subunit 3 [K03033]
- 114178245: probable 26S proteasome non-ATPase regulatory subunit 3 isoform X1 [K03033]
- 114194138: probable 26S proteasome non-ATPase regulatory subunit 3 [K03033]
- 114164275: 26S proteasome non-ATPase regulatory subunit 9 isoform X1 [K06693]
- 114164799: 26S proteasome non-ATPase regulatory subunit 12 homolog A-like isoform X1 [K03035]
- 114179772: 26S proteasome non-ATPase regulatory subunit 12 homolog A-like [K03035]
- 114163060: 26S proteasome non-ATPase regulatory subunit 11 homolog [K03036]
- 114193117: 26S proteasome non-ATPase regulatory subunit 11 homolog [K03036]
- 114193124: 26S proteasome non-ATPase regulatory subunit 11 homolog [K03036]
- 114193895: 26S proteasome non-ATPase regulatory subunit 11 homolog [K03036]
- 114179445: 26S proteasome non-ATPase regulatory subunit 6 homolog [K03037]
- 114179401: 26S proteasome non-ATPase regulatory subunit 7 homolog [K03038]
- 114173715: 26S proteasome non-ATPase regulatory subunit 13 homolog
- 114182243: 26S proteasome non-ATPase regulatory subunit 13 homolog A-like [K03039]
- 114187727: 26S proteasome non-ATPase regulatory subunit 14 homolog [K03030]
- 114194127: 26S proteasome non-ATPase regulatory subunit 14 homolog [K03030]
- RPN12A (114178586): 26S proteasome non-ATPase regulatory subunit 8 homolog [K03031]
- 114164531: protein DELETION OF SUV3 SUPPRESSOR 1(I)-like [K10881]
- 114193788: protein DSS1 HOMOLOG ON CHROMOSOME V-like [K10881]
- 114174258: 26S proteasome non-ATPase regulatory subunit 4 homolog isoform X1 [K03029]
- 114179315: 26S proteasome non-ATPase regulatory subunit 4 homolog [K03029]
- RPN1A (114169579): 26S proteasome non-ATPase regulatory subunit 2 homolog [K03028]
- 114175576: 26S proteasome non-ATPase regulatory subunit 1 homolog A-like [K03032]
- RPN13 (114178921): 26S proteasome regulatory subunit RPN13 [K06691]
- RPT1A (114167156): 26S proteasome regulatory subunit 7 [K03061]
- 114178885: 26S proteasome regulatory subunit 4 homolog A-like [K03062]
- 114191713: 26S proteasome regulatory subunit 4 homolog
- 114167012: 26S proteasome regulatory subunit 8 homolog [K03066]
- 114163230: 26S proteasome regulatory subunit 10B homolog A-like [K03064]
- 114164189: 26S proteasome regulatory subunit S10B homolog
- 114194556: 26S proteasome regulatory subunit 10B homolog A-like [K03064]
- 114192452: 26S proteasome regulatory subunit 6A homolog [K03065]
- RPT3 (114188025): 26S proteasome regulatory subunit 6B homolog [K03063]
- PA200 (114186639): proteasome activator subunit 4 [K06699]
- 114170471: proteasome subunit alpha type-6 [K02730; EC 3.4.25.1]
- 114181391: proteasome subunit alpha type-2-A isoform X1 [K02726; EC 3.4.25.1]
- 114182695: proteasome subunit alpha type-2-A [K02726; EC 3.4.25.1]
- 114167502: proteasome subunit alpha type-4 [K02728; EC 3.4.25.1]
- 114183015: proteasome subunit alpha type-4-like [K02728; EC 3.4.25.1]
- PAD2 (114178850): proteasome subunit alpha type-7 [K02731; EC 3.4.25.1]
- 114191599: proteasome subunit alpha type-5-like [K02729; EC 3.4.25.1]
- 114192629: proteasome subunit alpha type-5 [K02729; EC 3.4.25.1]
- 114180354: proteasome subunit alpha type-1-B-like [K02725; EC 3.4.25.1]
- 114195302: proteasome subunit alpha type-1-B-like [K02725; EC 3.4.25.1]
- PAG1 (114182006): proteasome subunit alpha type-3 [K02727; EC 3.4.25.1]
- PBA1 (114196092): proteasome subunit beta type-6 [K02738; EC 3.4.25.1]
- 114193276: proteasome subunit beta type-7-B [K02739; EC 3.4.25.1]
- 114162150: proteasome subunit beta type-3-A [K02735; EC 3.4.25.1]
- 114193151: proteasome subunit beta type-3-A-like [K02735; EC 3.4.25.1]
- 114189872: proteasome subunit beta type-2-A [K02734; EC 3.4.25.1]
- 114196077: proteasome subunit beta type-5 [K02737; EC 3.4.25.1]
- PBF1 (114176175): proteasome subunit beta type-1 [K02732; EC 3.4.25.1]
- PBG1 (114186631): proteasome subunit beta type-4 [K02736; EC 3.4.25.1]
- 114186581: probable proteasome inhibitor [K06700]
- 114168313: cyclin-B1-2-like [K11599]
